Organism: Nonomuraea rubra. Proteins placed by automatic annotation (unreviewed entries).

Member: trehalose-phosphatase (EC 3.1.3.12). Genes: HD593_000359 (A0A7X0TVW5), HD593_007756 (A0A7X0U2N7)
  alpha,alpha-trehalose 6-phosphate + H2O = alpha,alpha-trehalose + phosphate [RHEA:23420]
Other members. Genes: HD593_009812 (A0A7X0U4I2)

Pathway: trehalose biosynthesis (glycan biosynthesis) in Nonomuraea rubra.
